DNA replication in Massiliimicrobium timonense

Class: Genetic information processing. Proteins placed by automatic annotation (unreviewed entries).

Member: ribonucleoside-diphosphate reductase (EC 1.17.4.1). Genes: B5E75_09055 (A0A1Y4SXR9), B5E75_09060 (A0A1Y4SY86)
  a 2'-deoxyribonucleoside 5'-diphosphate + [thioredoxin]-disulfide + H2O = a ribonucleoside 5'-diphosphate + [thioredoxin]-dithiol [RHEA:23252]
